Organism: Sagittula marina. Proteins placed by automatic annotation (unreviewed entries).

Sub-pathway: chorismate from D-erythrose 4-phosphate and phosphoenolpyruvate
Step 2 of 7: 3-dehydroquinate synthase (EC 4.2.3.4). Genes: aroB (GGQ68_001353, A0A7W6GTB4)
  7-phospho-2-dehydro-3-deoxy-D-arabino-heptonate = 3-dehydroquinate + phosphate [RHEA:21968]
Step 3 of 7: 3-dehydroquinate dehydratase (EC 4.2.1.10). Genes: GGQ68_001311 (A0A7W6DLG6), aroQ (GGQ68_001643, A0A7W6DMI5)
  3-dehydroquinate = 3-dehydroshikimate + H2O [RHEA:21096]
Step 4 of 7: shikimate dehydrogenase (NADP(+)) (EC 1.1.1.25). Genes: aroE (GGQ68_003699, A0A7W6DQZ8), aroE (GGQ68_004276, A0A7W6DS09)
  shikimate + NADP(+) = 3-dehydroshikimate + NADPH + H(+) [RHEA:17737]
Step 5 of 7: shikimate kinase (EC 2.7.1.71). Genes: aroK (GGQ68_001352, A0A7W6GRX1)
  shikimate + ATP = 3-phosphoshikimate + ADP + H(+) [RHEA:13121]
Step 6 of 7: 3-phosphoshikimate 1-carboxyvinyltransferase (EC 2.5.1.19). Genes: aroA (GGQ68_004329, A0A7W6DWK6)
  3-phosphoshikimate + phosphoenolpyruvate = 5-O-(1-carboxyvinyl)-3-phosphoshikimate + phosphate [RHEA:21256]
Step 7 of 7: chorismate synthase (EC 4.2.3.5). Genes: aroC (GGQ68_000484, A0A7W6DJI4)
  5-O-(1-carboxyvinyl)-3-phosphoshikimate = chorismate + phosphate [RHEA:21020]

Pathway: chorismate biosynthesis (metabolic intermediate biosynthesis) in Sagittula marina.
